# Cell cycle organisation > mitosis and meiosis > metaphase to anaphase transition > Anaphase-Promoting Complex/Cyclosome (APC/C)-dependent ubiquitination > APC/C E3 ubiquitin protein ligase complex > platform subcomplex > component APC1

Organism: Pisum sativum
Source: MapMan bin assignment (PLAZA 5.0)

Genes assigned to this bin (1):
- Psat2g032000

Identifier: 13.3.3.1.1.1.1
Parent bin: Cell cycle organisation > mitosis and meiosis > metaphase to anaphase transition > Anaphase-Promoting Complex/Cyclosome (APC/C)-dependent ubiquitination > APC/C E3 ubiquitin protein ligase complex > platform subcomplex
